A KEGG organism pathway
Organism: Mycobacterium ulcerans (Prokaryotes > Bacteria > Actinomycetota > Mycobacterium)
Projected from a reference pathway through KEGG orthologs, so not all of it need apply to this organism.

## Reaction sequence 1
Step 1: L-Aspartate => 4-Phospho-L-aspartate. ATP + L-Aspartate <=> ADP + 4-Phospho-L-aspartate (R00480, EC 2.7.2.4). Catalysed by aspartate kinase: ask (MUL_4297).
Step 2: 4-Phospho-L-aspartate => L-Aspartate 4-semialdehyde. L-Aspartate 4-semialdehyde + Orthophosphate + NADP+ <=> 4-Phospho-L-aspartate + NADPH + H+ (R02291, EC 1.2.1.11). Catalysed by aspartate-semialdehyde dehydrogenase: asd (MUL_4296).
Step 3: L-Aspartate 4-semialdehyde => (2S,4S)-4-Hydroxy-2,3,4,5-tetrahydrodipicolinate. L-Aspartate 4-semialdehyde + Pyruvate <=> (2S,4S)-4-Hydroxy-2,3,4,5-tetrahydrodipicolinate + H2O (R10147, EC 4.3.3.7). Catalysed by 4-hydroxy-tetrahydrodipicolinate synthase: dapA_1 (MUL_1739), dapA (MUL_2184).
Step 4: (2S,4S)-4-Hydroxy-2,3,4,5-tetrahydrodipicolinate => 2,3,4,5-Tetrahydrodipicolinate. 2,3,4,5-Tetrahydrodipicolinate + NAD+ + H2O <=> (2S,4S)-4-Hydroxy-2,3,4,5-tetrahydrodipicolinate + NADH + H+ (R04198, EC 1.17.1.8). Catalysed by 4-hydroxy-tetrahydrodipicolinate reductase: MUL_2162, dapB (MUL_2164). Alternatively: 2,3,4,5-Tetrahydrodipicolinate + NADP+ + H2O <=> (2S,4S)-4-Hydroxy-2,3,4,5-tetrahydrodipicolinate + NADPH + H+ (R04199, EC 1.17.1.8). Catalysed by 4-hydroxy-tetrahydrodipicolinate reductase: MUL_2162, dapB.
Step 5: 2,3,4,5-Tetrahydrodipicolinate => N-Succinyl-2-L-amino-6-oxoheptanedioate. Succinyl-CoA + 2,3,4,5-Tetrahydrodipicolinate + H2O <=> CoA + N-Succinyl-2-L-amino-6-oxoheptanedioate (R04365, EC 2.3.1.117). Catalysed by 2,3,4,5-tetrahydropyridine-2,6-dicarboxylate N-succinyltransferase: MUL_0953.
Step 6: N-Succinyl-2-L-amino-6-oxoheptanedioate <=> N-Succinyl-LL-2,6-diaminoheptanedioate. N-Succinyl-LL-2,6-diaminoheptanedioate + 2-Oxoglutarate <=> N-Succinyl-2-L-amino-6-oxoheptanedioate + L-Glutamate (R04475, EC 2.6.1.17). Catalysed by acetylornithine/N-succinyldiaminopimelate aminotransferase: argD (MUL_1647); N-succinyldiaminopimelate aminotransferase: MUL_0297.
Step 7: N-Succinyl-LL-2,6-diaminoheptanedioate => LL-2,6-Diaminoheptanedioate. N-Succinyl-LL-2,6-diaminoheptanedioate + H2O <=> Succinate + LL-2,6-Diaminoheptanedioate (R02734, EC 3.5.1.18). Catalysed by succinyl-diaminopimelate desuccinylase: dapE (MUL_0954).
Step 8: LL-2,6-Diaminoheptanedioate <=> meso-2,6-Diaminoheptanedioate (R02735, EC 5.1.1.7). Catalysed by diaminopimelate epimerase: dapF (MUL_3369).
Step 9: meso-2,6-Diaminoheptanedioate => L-Lysine. meso-2,6-Diaminoheptanedioate <=> L-Lysine + CO2 (R00451, EC 4.1.1.20). Catalysed by diaminopimelate decarboxylase: lysA (MUL_3971).

## Further reactions
meso-2,6-Diaminoheptanedioate => UDP-N-acetylmuramoyl-L-alanyl-gamma-D-glutamyl-meso-2,6-diaminopimelate. ATP + UDP-N-acetylmuramoyl-L-alanyl-D-glutamate + meso-2,6-Diaminoheptanedioate <=> ADP + Orthophosphate + UDP-N-acetylmuramoyl-L-alanyl-gamma-D-glutamyl-meso-2,6-diaminopimelate (R02788, EC 6.3.2.13). Catalysed by UDP-N-acetylmuramoyl-L-alanyl-D-glutamate--2,6-diaminopimelate ligase: murE (MUL_3506).
UDP-N-acetylmuramoyl-L-alanyl-gamma-D-glutamyl-meso-2,6-diaminopimelate => UDP-N-acetylmuramoyl-L-alanyl-D-glutamyl-6-carboxy-L-lysyl-D-alanyl-D-alanine. ATP + UDP-N-acetylmuramoyl-L-alanyl-gamma-D-glutamyl-meso-2,6-diaminopimelate + D-Alanyl-D-alanine <=> ADP + Orthophosphate + UDP-N-acetylmuramoyl-L-alanyl-D-glutamyl-6-carboxy-L-lysyl-D-alanyl-D-alanine (R04617, EC 6.3.2.10). Catalysed by UDP-N-acetylmuramoyl-tripeptide--D-alanyl-D-alanine ligase: murF (MUL_3505).
L-Homoserine <=> L-Aspartate 4-semialdehyde. L-Homoserine + NAD+ <=> L-Aspartate 4-semialdehyde + NADH + H+ (R01773, EC 1.1.1.3). Catalysed by homoserine dehydrogenase: thrA (MUL_3970).
L-Homoserine <=> L-Aspartate 4-semialdehyde. L-Homoserine + NADP+ <=> L-Aspartate 4-semialdehyde + NADPH + H+ (R01775, EC 1.1.1.3). Catalysed by homoserine dehydrogenase: thrA.

## Compounds on the reference map, across all species
Acetyl-CoA; 2-Oxoglutarate; L-Lysine; L-Aspartate; L-Homoserine; 2-Oxoadipate; L-Aspartate 4-semialdehyde; N6-(L-1,3-Dicarboxypropyl)-L-lysine; LL-2,6-Diaminoheptanedioate; meso-2,6-Diaminoheptanedioate; L-2-Aminoadipate; (R)-2-Hydroxybutane-1,2,4-tricarboxylate; 4-Phospho-L-aspartate; L-2-Amino-6-oxoheptanedioate; 2,3,4,5-Tetrahydrodipicolinate; (Z)-But-1-ene-1,2,4-tricarboxylate; L-2-Aminoadipate 6-semialdehyde; N6-Acetyl-LL-2,6-diaminoheptanedioate; N-Succinyl-LL-2,6-diaminoheptanedioate; N-Succinyl-2-L-amino-6-oxoheptanedioate; UDP-N-acetylmuramoyl-L-alanyl-gamma-D-glutamyl-meso-2,6-diaminopimelate; UDP-N-acetylmuramoyl-L-alanyl-D-glutamyl-6-carboxy-L-lysyl-D-alanyl-D-alanine; alpha-Aminoadipoyl-S-acyl enzyme; N-Acetyl-L-2-amino-6-oxopimelate; L-2-Aminoadipate adenylate; Homoisocitrate; L-Pyrrolysine; LysW-gamma-L-alpha-aminoadipate; LysW-gamma-L-alpha-aminoadipyl 6-phosphate; LysW-gamma-L-alpha-aminoadipate 6-semialdehyde; LysW-gamma-L-lysine; (2S,4S)-4-Hydroxy-2,3,4,5-tetrahydrodipicolinate; (2R,3R)-3-Methylornithine; (2R,3R)-3-Methylornithinyl-N6-lysine; (2R,3R)-3-Methylglutamyl-5-semialdehyde-N6-lysine

Name of this pathway: Lysine biosynthesis - Mycobacterium ulcerans
KEGG pathway mul00300
Class: Metabolism > Amino acid metabolism

## Modules complete in this genome
Lysine biosynthesis, succinyl-DAP pathway, aspartate => lysine (M00016)

## Related pathways
Glycolysis / Gluconeogenesis; Citrate cycle (TCA cycle); Alanine, aspartate and glutamate metabolism; Glycine, serine and threonine metabolism; Lysine degradation; Peptidoglycan biosynthesis; Pyruvate metabolism
